Organism: Lachnoclostridium phytofermentans ISDg, genome GCF_000018685.1 (Clostridia); 4 of 11 orthologous groups of one pathway present.

- ThiD, Hydroxymethylpyrimidine/phosphomethylpyrimidine kinase (COG0351; EC 2.7.1.49;EC 2.7.4.7): CPHY_RS05245 (WP_012199016.1, 268 aa)
- ThiI, Adenylyl- and sulfurtransferase ThiI (COG0301; EC 2.8.1.4): CPHY_RS11895 (WP_012200316.1, 391 aa)
- ThiH, 2-iminoacetate synthase ThiH (COG1060; EC 4.1.99.19): CPHY_RS10765 (WP_012200104.1, 472 aa)
- ThiN, Thiamine pyrophosphokinase (COG1564; EC 2.7.6.2): CPHY_RS12815 (WP_012200497.1, 216 aa)
Not found in this genome: ThiC (COG0422), ThiS (COG2104), ThiE (COG0352), ThiG (COG2022), ThiL (COG0611), ThiM (COG2145), ThiR (COG1992)

Pathway or system: Thiamine biosynthesis.
